L-valine degradation in Litoreibacter arenae DSM 19593

Class: Amino-acid degradation. Proteins placed by automatic annotation (unreviewed entries).

Member: 3-hydroxyisobutyrate dehydrogenase (EC 1.1.1.31). Genes: thalar_01957 (S9QHW7)
  3-hydroxy-2-methylpropanoate + NAD(+) = 2-methyl-3-oxopropanoate + NADH + H(+) [RHEA:17681]
